Oxidoreductases: acting on superoxide as acceptor (EC 1.15) in the metabolic network rhea_METTH of Methanothermobacter thermautotrophicus (strain ATCC 29096 / DSM 1053 / JCM 10044 / NBRC 100330 / Delta H) (Methanobacterium thermoautotrophicum)

- superoxide dismutase: 2 superoxide + 2 H(+) <=> H2O2 + O2 [generic compartment 1]. Genes: MTH_RS00725. EC 1.15.1.1
